Bacterial secretion system - Blautia hydrogenotrophica
KEGG pathway bhv03070
Organism: Blautia hydrogenotrophica (Prokaryotes > Bacteria > Clostridia > Blautia)
The steps and any description are KEGG's general ones. This genome's genes are matched to them by orthology.
Class: Environmental Information Processing > Membrane transport

[Genes]
  secDF (BLHYD_11790): Protein translocase subunit SecDF [K12257]
  BLHYD_01590: hypothetical protein [K03073]
  BLHYD_23370: hypothetical protein [K03075]
  secY (BLHYD_26080): Protein translocase subunit SecY [K03076]
  BLHYD_18770: hypothetical protein [K03210]
  secA (BLHYD_03450): Protein translocase subunit SecA [K03070; EC 7.4.2.8]
  ftsY (BLHYD_15010): Signal recognition particle receptor FtsY [K03110]
  ffh (BLHYD_15150): Signal recognition particle protein [K03106; EC 3.6.5.4]
  BLHYD_00870: hypothetical protein [K03205; EC 7.4.2.8]
